UMP biosynthesis via de novo pathway in Wenyingzhuangia fucanilytica

Class: Pyrimidine metabolism. Proteins placed by automatic annotation (unreviewed entries).

Sub-pathway: (S)-dihydroorotate from bicarbonate
Step 1 of 3: carbamoyl-phosphate synthase (glutamine-hydrolyzing) (EC 6.3.5.5); glutaminase (EC 3.5.1.2). Genes: carA (AXE80_11365, A0A1B1Y9Q8)
  hydrogencarbonate + L-glutamine + 2 ATP + H2O = carbamoyl phosphate + L-glutamate + 2 ADP + phosphate + 2 H(+) [RHEA:18633]
  L-glutamine + H2O = L-glutamate + NH4(+) [RHEA:15889]
Step 2 of 3: aspartate carbamoyltransferase (EC 2.1.3.2). Genes: pyrB (AXE80_02030, A0A1B1Y320)
  carbamoyl phosphate + L-aspartate = N-carbamoyl-L-aspartate + phosphate + H(+) [RHEA:20013]

Sub-pathway: orotate from (S)-dihydroorotate (quinone route)
Step 1 of 1: dihydroorotate dehydrogenase (quinone) (EC 1.3.5.2). Genes: pyrD (AXE80_02435, A0A1B1Y379)
  (S)-dihydroorotate + a quinone = orotate + a quinol [RHEA:30187]

Sub-pathway: UMP from orotate
Step 1 of 2: orotate phosphoribosyltransferase (EC 2.4.2.10). Genes: pyrE (AXE80_02700, A0A1B1Y3C6)
  orotidine 5'-phosphate + diphosphate = orotate + 5-phospho-alpha-D-ribose 1-diphosphate [RHEA:10380]
Step 2 of 2: orotidine-5'-phosphate decarboxylase (EC 4.1.1.23). Genes: AXE80_01680 (A0A1B1Y2T1)
  orotidine 5'-phosphate + H(+) = UMP + CO2 [RHEA:11596]
